DTTP biosynthesis in Fontimonas thermophila

Class: Pyrimidine metabolism. Proteins placed by automatic annotation (unreviewed entries).

Member: thymidylate synthase (EC 2.1.1.45). Genes: thyA (SAMN04488120_10374, A0A1I2I608)
  dUMP + (6R)-5,10-methylene-5,6,7,8-tetrahydrofolate = 7,8-dihydrofolate + dTMP [RHEA:12104]
